MapMan bin: Cell cycle organisation > mitosis and meiosis > meiotic recombination > meiotic exit > meiotic exit regulator (MS5/TDM1)
Species: Eragrostis curvula
Database: MapMan bin assignment (PLAZA 5.0)
Identifier: 13.3.5.6.1
Parent bin: Cell cycle organisation > mitosis and meiosis > meiotic recombination > meiotic exit

Genes assigned to this bin (2):
- EJB05_09965
- EJB05_43709
